# Tropane, piperidine and pyridine alkaloid biosynthesis - Glycine max (soybean)
KEGG pathway gmx00960
Organism: Glycine max (soybean) (Eukaryotes > Plants > Eudicots > Pea family)
Projected from a reference pathway through KEGG orthologs, so not all of it need apply to this organism.
Class: Metabolism > Biosynthesis of other secondary metabolites

## Reactions
* Delta1-Piperideine-2-carboxylate => L-Pipecolate. L-Pipecolate + NAD+ <=> Delta1-Piperideine-2-carboxylate + NADH + H+ (R02201, EC 1.5.1.1). Catalysed by 1-piperideine-2-carboxylate/1-pyrroline-2-carboxylate reductase [NAD(P)H]: 100804363.
* Delta1-Piperideine-2-carboxylate => L-Pipecolate. L-Pipecolate + NADP+ <=> Delta1-Piperideine-2-carboxylate + NADPH + H+ (R02203, EC 1.5.1.1). Catalysed by 1-piperideine-2-carboxylate/1-pyrroline-2-carboxylate reductase [NAD(P)H]: 100804363.
* Cadaverine => 5-Aminopentanal. Cadaverine + H2O + Oxygen <=> 5-Aminopentanal + Ammonia + Hydrogen peroxide (R06740, EC 1.4.3.21). Catalysed by primary-amine oxidase: 100778802, 100781472, 100783091, 100798399, 100798722, 100799555, 100800090, 100802062, 100802589, 100804651, 100817454, 100817473, 100819571, PAO1 (547524), DAO (548000).
* 13-Hydroxylupanine => 13-(2-Methylcrotonoyl)oxylupanine. 2-Methylbut-2-enoyl-CoA + 13-Hydroxylupanine <=> CoA + 13-(2-Methylcrotonoyl)oxylupanine (R04205, EC 2.3.1.93). Catalysed by 13-hydroxylupinine O-tigloyltransferase: 100795237.
* L-Phenylalanine <=> Phenylpyruvate. L-Phenylalanine + 2-Oxoglutarate <=> Phenylpyruvate + L-Glutamate (R00694, EC 2.6.1.1, 2.6.1.5, 2.6.1.9). Catalysed by aspartate aminotransferase, chloroplastic: 100811514, 547792; tyrosine aminotransferase: 100784392, 100785132, 100800830, 732650; histidinol-phosphate aminotransferase: 100784293; aspartate aminotransferase, cytoplasmic: 100804162, AAT (547509); aspartate aminotransferase, mitochondrial: 100814593, 547813; bifunctional aspartate aminotransferase and glutamate/aspartate-prephenate aminotransferase: 100776446, 100780254, 100801361.
* N-Methylputrescine => 1-Methylpyrrolinium. N-Methylputrescine + Oxygen + H+ <=> 1-Methylpyrrolinium + Hydrogen peroxide + Ammonia (R04027, EC 1.4.3.21). Catalysed by primary-amine oxidase: 100778802, 100781472, 100783091, 100798399, 100798722, 100799555, 100800090, 100802062, 100802589, 100804651, 100817454, 100817473, 100819571, PAO1, DAO.
* Tropinone => Tropine. Tropine + NADP+ <=> Tropinone + NADPH + H+ (R02832, EC 1.1.1.206). Catalysed by tropinone reductase I: 100306108, 100527615, 100775806, 100780806, 100785449, 100786456, 100787037, 100791265, 100799534, 100800947, 100803880, 100804946, 100809170, 100817405, 100818477, 100819646, 106794151.
* Links Nicotinate and N-Methylnicotinate. S-Adenosyl-L-methionine + Nicotinate <=> S-Adenosyl-L-homocysteine + N-Methylnicotinate (R01721, EC 2.1.1.7). Catalysed by nicotinate N-methyltransferase: 100784957, 102663764.
